Organism: Pararhodobacter aggregans. Proteins placed by automatic annotation (unreviewed entries).

Sub-pathway: XMP from xanthine
Step 1 of 1: xanthine phosphoribosyltransferase (EC 2.4.2.22); hypoxanthine phosphoribosyltransferase (EC 2.4.2.8). Genes: gpt (DDE23_02985, A0A2T7UX68)
  XMP + diphosphate = xanthine + 5-phospho-alpha-D-ribose 1-diphosphate [RHEA:10800]
  GMP + diphosphate = guanine + 5-phospho-alpha-D-ribose 1-diphosphate [RHEA:25424]
  IMP + diphosphate = hypoxanthine + 5-phospho-alpha-D-ribose 1-diphosphate [RHEA:17973]

Pathway: XMP biosynthesis via salvage pathway (purine metabolism) in Pararhodobacter aggregans.
